# Aminoacyl-tRNA biosynthesis - Xanthomonas fragariae
KEGG pathway xfr00970
Organism: Xanthomonas fragariae (Prokaryotes > Bacteria > other Gammaproteobacteria > Xanthomonas)
Derived from the reference map by orthology, which does not show that the pathway is active here.
Class: Genetic Information Processing > Translation

Reactions:
- L-Tyrosine => L-Tyrosyl-tRNA(Tyr). ATP + L-Tyrosine + tRNA(Tyr) <=> AMP + Diphosphate + L-Tyrosyl-tRNA(Tyr) (R02918, EC 6.1.1.1). Catalysed by tyrosyl-tRNA synthetase: BER92_18320.
- L-Alanine => L-Alanyl-tRNA. ATP + L-Alanine + tRNA(Ala) <=> AMP + Diphosphate + L-Alanyl-tRNA (R03038, EC 6.1.1.7). Catalysed by alanyl-tRNA synthetase: BER92_11035.
- L-Arginine => L-Arginyl-tRNA(Arg). ATP + L-Arginine + tRNA(Arg) <=> AMP + Diphosphate + L-Arginyl-tRNA(Arg) (R03646, EC 6.1.1.19). Catalysed by arginyl-tRNA synthetase: BER92_18425.
- L-Asparagine => L-Asparaginyl-tRNA(Asn). ATP + L-Asparagine + tRNA(Asn) <=> AMP + Diphosphate + L-Asparaginyl-tRNA(Asn) (R03648, EC 6.1.1.22). Catalysed by asparaginyl-tRNA synthetase: BER92_08435.
- L-Cysteine => L-Cysteinyl-tRNA(Cys). ATP + L-Cysteine + tRNA(Cys) <=> AMP + Diphosphate + L-Cysteinyl-tRNA(Cys) (R03650, EC 6.1.1.16). Catalysed by cysteinyl-tRNA synthetase: BER92_11900.
- L-Glutamine => Glutaminyl-tRNA. ATP + L-Glutamine + tRNA(Gln) <=> AMP + Diphosphate + Glutaminyl-tRNA (R03652, EC 6.1.1.18). Catalysed by glutaminyl-tRNA synthetase: BER92_04835.
- Glycine => Glycyl-tRNA(Gly). ATP + Glycine + tRNA(Gly) <=> AMP + Diphosphate + Glycyl-tRNA(Gly) (R03654, EC 6.1.1.14). Catalysed by glycyl-tRNA synthetase alpha chain: BER92_18930; glycyl-tRNA synthetase beta chain: BER92_18925.
- L-Histidine => L-Histidyl-tRNA(His). ATP + L-Histidine + tRNA(His) <=> AMP + Diphosphate + L-Histidyl-tRNA(His) (R03655, EC 6.1.1.21). Catalysed by histidyl-tRNA synthetase: BER92_09190.
- L-Isoleucine => L-Isoleucyl-tRNA(Ile). ATP + L-Isoleucine + tRNA(Ile) <=> AMP + Diphosphate + L-Isoleucyl-tRNA(Ile) (R03656, EC 6.1.1.5). Catalysed by isoleucyl-tRNA synthetase: BER92_14830.
- L-Leucine => L-Leucyl-tRNA. ATP + L-Leucine + tRNA(Leu) <=> AMP + Diphosphate + L-Leucyl-tRNA (R03657, EC 6.1.1.4). Catalysed by leucyl-tRNA synthetase: BER92_12820.
- L-Lysine => L-Lysyl-tRNA. ATP + L-Lysine + tRNA(Lys) <=> AMP + Diphosphate + L-Lysyl-tRNA (R03658, EC 6.1.1.6). Catalysed by lysyl-tRNA synthetase, class II: BER92_09400.
- L-Methionine => L-Methionyl-tRNA. ATP + L-Methionine + tRNA(Met) <=> AMP + Diphosphate + L-Methionyl-tRNA (R03659, EC 6.1.1.10). Catalysed by methionyl-tRNA synthetase: BER92_12190.
- L-Methionyl-tRNA + 10-Formyltetrahydrofolate <=> Tetrahydrofolate + N-Formylmethionyl-tRNA (R03940, EC 2.1.2.9). Catalysed by methionyl-tRNA formyltransferase: BER92_00985.
- L-Phenylalanine => L-Phenylalanyl-tRNA(Phe). ATP + L-Phenylalanine + tRNA(Phe) <=> AMP + Diphosphate + L-Phenylalanyl-tRNA(Phe) (R03660, EC 6.1.1.20). Catalysed by phenylalanyl-tRNA synthetase alpha chain: BER92_06015; phenylalanyl-tRNA synthetase beta chain: BER92_06020.
- L-Proline => L-Prolyl-tRNA(Pro). ATP + L-Proline + tRNA(Pro) <=> AMP + Diphosphate + L-Prolyl-tRNA(Pro) (R03661, EC 6.1.1.15). Catalysed by prolyl-tRNA synthetase: BER92_15525.
- L-Serine => L-Seryl-tRNA(Ser). ATP + L-Serine + tRNA(Ser) <=> AMP + Diphosphate + L-Seryl-tRNA(Ser) (R03662, EC 6.1.1.11). Catalysed by seryl-tRNA synthetase: BER92_12510.
- L-Threonine => L-Threonyl-tRNA(Thr). ATP + L-Threonine + tRNA(Thr) <=> AMP + Diphosphate + L-Threonyl-tRNA(Thr) (R03663, EC 6.1.1.3). Catalysed by threonyl-tRNA synthetase: BER92_05995.
- L-Tryptophan => L-Tryptophanyl-tRNA(Trp). ATP + L-Tryptophan + tRNA(Trp) <=> AMP + Diphosphate + L-Tryptophanyl-tRNA(Trp) (R03664, EC 6.1.1.2). Catalysed by tryptophanyl-tRNA synthetase: BER92_01335.
- L-Valine => L-Valyl-tRNA(Val). ATP + L-Valine + tRNA(Val) <=> AMP + Diphosphate + L-Valyl-tRNA(Val) (R03665, EC 6.1.1.9). Catalysed by valyl-tRNA synthetase: BER92_04290.
- L-Aspartate => L-Aspartyl-tRNA(Asp). tRNA(Asp) + L-Aspartate + ATP <=> L-Aspartyl-tRNA(Asp) + Diphosphate + AMP (R05577, EC 6.1.1.12). Catalysed by aspartyl-tRNA synthetase: BER92_14495.
- L-Glutamate => L-Glutamyl-tRNA(Glu). tRNA(Glu) + L-Glutamate + ATP <=> L-Glutamyl-tRNA(Glu) + Diphosphate + AMP (R05578, EC 6.1.1.17). Catalysed by glutamyl-tRNA synthetase: BER92_13195.
- L-Serine => L-Seryl-tRNA(Sec). ATP + L-Serine + tRNA(Sec) <=> AMP + Diphosphate + L-Seryl-tRNA(Sec) (R08218, EC 6.1.1.11). Catalysed by seryl-tRNA synthetase: BER92_12510.

Other genes on the map:
- BER92_00435: tRNA-Ala [K14218]
- BER92_06920: tRNA-Ala [K14218]
- BER92_11625: tRNA-Ala [K14218]
- BER92_16225: tRNA-Ala [K14218]
- BER92_10640: tRNA-Arg [K14219]
- BER92_10995: tRNA-Arg [K14219]
- BER92_11000: tRNA-Arg [K14219]
- BER92_15260: tRNA-Arg [K14219]
- BER92_17640: tRNA-Arg [K14219]
- BER92_07685: tRNA-Asn [K14220]
- BER92_14385: tRNA-Asp [K14221]
- BER92_14390: tRNA-Asp [K14221]
- BER92_11465: tRNA-Cys [K14222]
- BER92_05050: tRNA-Gln [K14223]
- BER92_17930: tRNA-Gln [K14223]
- BER92_10850: tRNA-Glu [K14224]
- BER92_11630: tRNA-Glu [K14224]
- BER92_05080: tRNA-Gly [K14225]
- BER92_05380: tRNA-Gly [K14225]
- BER92_11460: tRNA-Gly [K14225]
- BER92_11470: tRNA-Gly [K14225]
- BER92_15255: tRNA-His [K14226]
- BER92_00440: tRNA-Ile [K14227]
- BER92_16220: tRNA-Ile [K14227]
- BER92_16810: tRNA-Ile [K14227]
- BER92_06565: tRNA-Leu [K14228]
- BER92_07235: tRNA-Leu [K14228]
- BER92_08205: tRNA-Leu [K14228]
- BER92_09765: tRNA-Leu [K14228]
- BER92_11650: tRNA-Leu [K14228]
- BER92_14350: tRNA-Leu [K14228]
- BER92_04050: tRNA-Lys [K14229]
- BER92_15250: tRNA-Lys [K14229]
- BER92_00910: tRNA-Met [K14230]
- BER92_07310: tRNA-Met [K14230]
- BER92_17925: tRNA-Met [K14230]
- BER92_06135: tRNA-Phe [K14231]
- BER92_06035: tRNA-Pro [K14232]
- BER92_07650: tRNA-Pro [K14232]
- BER92_15265: tRNA-Pro [K14232]
- BER92_11025: tRNA-Ser [K14233]
- BER92_12500: tRNA-Ser [K14233]
- BER92_14090: tRNA-Ser [K14233]
- BER92_14140: tRNA-Ser [K14233]
- BER92_01275: tRNA-Thr [K14234]
- BER92_05085: tRNA-Thr [K14234]
- BER92_14815: tRNA-Thr [K14234]
- BER92_05095: tRNA-Trp [K14235]
- BER92_05075: tRNA-Tyr [K14236]
- BER92_07695: tRNA-Val [K14237]
- BER92_13970: tRNA-Val [K14237]
- BER92_14380: tRNA-Val [K14237]
